Tyrosine metabolism - Alcaligenes aquatilis
KEGG pathway aaqu00350
Organism: Alcaligenes aquatilis (Prokaryotes > Bacteria > Betaproteobacteria > Alcaligenes)
Genes are placed on KEGG's reference pathway by orthology. The organism may not use every step.
Class: Metabolism > Amino acid metabolism

Tyrosine degradation, tyrosine => homogentisate (module M00044, complete in this genome):
1. L-Tyrosine <=> 3-(4-Hydroxyphenyl)pyruvate. L-Tyrosine + 2-Oxoglutarate <=> 3-(4-Hydroxyphenyl)pyruvate + L-Glutamate (R00734, EC 2.6.1.1, 2.6.1.57, 2.6.1.9). Catalysed by aspartate aminotransferase: D3M96_00175; histidinol-phosphate aminotransferase: D3M96_12395; aromatic-amino-acid transaminase: D3M96_08960, D3M96_19035.
2. 3-(4-Hydroxyphenyl)pyruvate => Homogentisate. 3-(4-Hydroxyphenyl)pyruvate + Oxygen <=> Homogentisate + CO2 (R02521, EC 1.13.11.27). Catalysed by 4-hydroxyphenylpyruvate dioxygenase: hppD (D3M96_15170).
3. Homogentisate => 4-Maleylacetoacetate. Homogentisate + Oxygen <=> 4-Maleylacetoacetate (R02519, EC 1.13.11.5). Catalysed by homogentisate 1,2-dioxygenase: D3M96_03780.
4. 4-Maleylacetoacetate <=> 4-Fumarylacetoacetate (R03181, EC 5.2.1.2). Catalysed by maleylacetoacetate isomerase: maiA (D3M96_13400).
5. 4-Fumarylacetoacetate => Acetoacetate + Fumarate. Acetoacetate + Fumarate <=> 4-Fumarylacetoacetate + H2O (R01364, EC 3.7.1.2). Catalysed by fumarylacetoacetase: fahA (D3M96_03775).

Further reactions:
2-Hydroxy-5-carboxymethylmuconate semialdehyde <=> 5-Carboxymethyl-2-hydroxymuconate. 2-Hydroxy-5-carboxymethylmuconate semialdehyde + NAD+ + H2O <=> 5-Carboxymethyl-2-hydroxymuconate + NADH + H+ (R04418, EC 1.1.1.312). Catalysed by 2-hydroxy-4-carboxymuconate semialdehyde hemiacetal dehydrogenase: D3M96_07050.
3,4-Dihydroxyphenylacetaldehyde => 3,4-Dihydroxyphenylacetate. 3,4-Dihydroxyphenylacetaldehyde + NAD+ + H2O <=> 3,4-Dihydroxyphenylacetate + NADH + H+ (R03300, EC 1.2.1.39). Catalysed by phenylacetaldehyde dehydrogenase: D3M96_01555.
Tyramine => 4-Hydroxyphenylacetaldehyde. Tyramine + H2O + Oxygen <=> 4-Hydroxyphenylacetaldehyde + Ammonia + Hydrogen peroxide (R02382, EC 1.4.9.2). Catalysed by aralkylamine dehydrogenase light chain: D3M96_01580; aralkylamine dehydrogenase heavy chain: D3M96_01565.
4-Hydroxyphenylacetaldehyde <=> 4-Hydroxyphenylacetate. 4-Hydroxyphenylacetaldehyde + NAD+ + H2O <=> 4-Hydroxyphenylacetate + NADH + H+ (R02695, EC 1.2.1.39). Catalysed by phenylacetaldehyde dehydrogenase: D3M96_01555.
2,5-Dihydroxybenzoate => Maleylpyruvate. 2,5-Dihydroxybenzoate + Oxygen <=> Maleylpyruvate (R02656, EC 1.13.11.4). Catalysed by gentisate 1,2-dioxygenase: D3M96_00260.
3-Fumarylpyruvate => Pyruvate + Fumarate. 3-Fumarylpyruvate + H2O <=> Fumarate + Pyruvate (R01085, EC 3.7.1.20). Catalysed by fumarylpyruvate hydrolase: D3M96_11765.
2-Hydroxy-5-carboxymethylmuconate semialdehyde <=> 5-Carboxymethyl-2-hydroxymuconate. 2-Hydroxy-5-carboxymethylmuconate semialdehyde + NADP+ + H2O <=> 5-Carboxymethyl-2-hydroxymuconate + NADPH + H+ (R04419, EC 1.1.1.312). Catalysed by 2-hydroxy-4-carboxymuconate semialdehyde hemiacetal dehydrogenase: D3M96_07050.
2-Hydroxyhepta-2,4-dienedioate => 2,4-Dihydroxyhept-2-enedioate. 2-Hydroxyhepta-2,4-dienedioate + H2O <=> 2,4-Dihydroxyhept-2-enedioate (R06897, EC 4.2.1.-). Catalysed by 2-oxo-hept-3-ene-1,7-dioate hydratase: hpaH (D3M96_17660).
2,4-Dihydroxyhept-2-enedioate => Succinate semialdehyde. Succinate semialdehyde + Pyruvate <=> 2,4-Dihydroxyhept-2-enedioate (R01647, EC 4.1.2.52). Catalysed by 4-hydroxy-2-oxoheptanedioate aldolase: hpaI (D3M96_17655).
Succinate semialdehyde => Succinate. Succinate semialdehyde + NAD+ + H2O <=> Succinate + NADH + H+ (R00713, EC 1.2.1.16). Catalysed by succinate-semialdehyde dehydrogenase / glutarate-semialdehyde dehydrogenase: D3M96_14725, D3M96_17650, D3M96_19390.
Succinate semialdehyde => Succinate. Succinate semialdehyde + NADP+ + H2O <=> Succinate + NADPH + H+ (R00714, EC 1.2.1.16, 1.2.1.79). Catalysed by succinate-semialdehyde dehydrogenase / glutarate-semialdehyde dehydrogenase: D3M96_14725, D3M96_17650, D3M96_19390.
2-Oxohept-3-enedioate => 2,4-Dihydroxyhept-2-enedioate. 2-Oxohept-3-enedioate + H2O <=> 2,4-Dihydroxyhept-2-enedioate (R04132, EC 4.2.1.-). Catalysed by 2-oxo-hept-3-ene-1,7-dioate hydratase: hpaH.
Dopamine => 3,4-Dihydroxyphenylacetaldehyde. Dopamine + H2O + Oxygen <=> 3,4-Dihydroxyphenylacetaldehyde + Ammonia + Hydrogen peroxide (R04300, EC 1.4.9.2). Catalysed by aralkylamine dehydrogenase light chain: D3M96_01580; aralkylamine dehydrogenase heavy chain: D3M96_01565.
3,4-Dihydroxyphenylethyleneglycol <=> 3,4-Dihydroxymandelaldehyde. 3,4-Dihydroxyphenylethyleneglycol + NAD+ <=> 3,4-Dihydroxymandelaldehyde + NADH + H+ (R04880, EC 1.1.1.1). Catalysed by S-(hydroxymethyl)glutathione dehydrogenase / alcohol dehydrogenase: D3M96_18890; alcohol dehydrogenase: D3M96_06370.

Compounds on the reference map, across all species:
Pyruvate; Succinate; L-Tyrosine; Fumarate; Phenol; Acetoacetate; Succinate semialdehyde; 3,4-Dihydroxy-L-phenylalanine; Tyramine; Hydroquinone; Homogentisate; L-Noradrenaline; 2,5-Dihydroxybenzoate; 4-Hydroxyphenylacetate; L-Adrenaline; 4-Coumarate; Dopaquinone; 4-Maleylacetoacetate; 3,5-Diiodo-L-tyrosine; 4-Fumarylacetoacetate; 3,4-Dihydroxyphenylacetate; 3-(4-Hydroxyphenyl)pyruvate; Maleic acid; L-Dopachrome; Thyroxine; Rosmarinate; Maleylpyruvate; N-Methyltyramine; Triiodothyronine; 3-Fumarylpyruvate; 3-Iodo-L-tyrosine; 2-Oxohept-3-enedioate; 4-Chlorophenylacetate; Dopamine; 4-Hydroxyphenylacetaldehyde; (R)-3-(4-Hydroxyphenyl)lactate; 3,4-Dihydroxyphenylacetaldehyde; 3-(3,4-Dihydroxyphenyl)pyruvate; 5-Carboxy-2-oxohept-3-enedioate; 5,6-Dihydroxyindole-2-carboxylate; 5-Carboxymethyl-2-hydroxymuconate; 3-Amino-3-(4-hydroxyphenyl)propanoate; 2-Hydroxy-5-carboxymethylmuconate semialdehyde; 4-(L-Alanin-3-yl)-2-hydroxy-cis,cis-muconate 6-semialdehyde; 5-(L-Alanin-3-yl)-2-hydroxy-cis,cis-muconate 6-semialdehyde; 4-Hydroxyphenylacetyl-CoA; 2-Hydroxy-3-(4-hydroxyphenyl)propenoate; 3,4-Dihydroxyphenylethyleneglycol; 3,4-Dihydroxymandelaldehyde; 5,6-Dihydroxyindole; Indole-5,6-quinone; 3,4-Dihydroxymandelate; 3-Methoxy-4-hydroxyphenylacetaldehyde; Homovanillate; 3-Methoxy-4-hydroxyphenylglycolaldehyde; 3-Methoxy-4-hydroxymandelate; Gentisate aldehyde; 3-Methoxytyramine; L-Metanephrine; L-Normetanephrine; 3-Hydroxyphenylacetate; 3-Methoxy-4-hydroxyphenylethyleneglycol; 4-Hydroxyphenylacetylglutamic acid; p-Hydroxyphenylacetylglycine; 2-Hydroxyhepta-2,4-dienedioate; 2-Carboxy-2,3-dihydro-5,6-dihydroxyindole; 4-Hydroxyphenylethanol; Salidroside; Stizolobate; Stizolobinate; Hordenine; 2,4-Dihydroxyhept-2-enedioate; 3,4-Dihydroxyphenylpropanoate; Cysteinyldopa; Phaeomelanin; Eumelanin; 5,6-Indolequinone-2-carboxylic acid; (R)-3-(3,4-Dihydroxyphenyl)lactate; Atromentin

Modules complete in this genome:
Tyrosine degradation, tyrosine => homogentisate (M00044)

Related pathways:
Citrate cycle (TCA cycle); Phenylalanine metabolism; Phenylalanine, tyrosine and tryptophan biosynthesis; Pyruvate metabolism; Dioxin degradation; Butanoate metabolism
